A KEGG organism pathway
Organism: Methanosarcina thermophila TM-1 (Prokaryotes > Archaea > Methanobacteriota > Methanosarcina)
Projected from a reference pathway through KEGG orthologs, so not all of it need apply to this organism.

Reaction sequence 1:
1. D-Glucose 1-phosphate => dTDP-glucose. dTTP + D-Glucose 1-phosphate <=> Diphosphate + dTDP-glucose (R02328, EC 2.7.7.24). Catalysed by glucose-1-phosphate thymidylyltransferase: MSTHT_1173, MSTHT_2545; UDP-N-acetylglucosamine diphosphorylase / glucose-1-phosphate thymidylyltransferase / UDP-N-acetylgalactosamine diphosphorylase / glucosamine-1-phosphate N-acetyltransferase / galactosamine-1-phosphate N-acetyltransferase: MSTHT_2542.
2. dTDP-glucose => dTDP-4-oxo-6-deoxy-D-glucose. dTDP-glucose <=> dTDP-4-oxo-6-deoxy-D-glucose + H2O (R06513, EC 4.2.1.46). Catalysed by dTDP-glucose 4,6-dehydratase: MSTHT_1171.
3. dTDP-4-oxo-6-deoxy-D-glucose <=> dTDP-4-dehydro-beta-L-rhamnose (R06514, EC 5.1.3.13). Catalysed by dTDP-4-dehydrorhamnose 3,5-epimerase: MSTHT_1170.
4. dTDP-4-dehydro-beta-L-rhamnose => dTDP-L-rhamnose. dTDP-L-rhamnose + NADP+ <=> dTDP-4-dehydro-beta-L-rhamnose + NADPH + H+ (R02777, EC 1.1.1.133). Catalysed by dTDP-4-dehydrorhamnose reductase: MSTHT_1172.

Compounds on the reference map, across all species:
D-Glucose 1-phosphate; dTDP-4-dehydro-beta-L-rhamnose; dTDP-glucose; dTDP-6-deoxy-beta-L-talose; dTDP-L-rhamnose; dTDP-4-amino-4,6-dideoxy-D-glucose; dTDP-D-glucuronate; dTDP-3,4-dioxo-2,6-dideoxy-D-glucose; dTDP-D-fucose; dTDP-4-dimethylamino-4,6-dideoxy-5-C-methyl-D-allose; dTDP-4-oxo-5-C-methyl-L-rhamnose; dTDP-4-amino-4,6-dideoxy-5-C-methyl-D-allose; dTDP-4-oxo-6-deoxy-D-glucose; dTDP-3-oxo-6-deoxy-D-glucose; dTDP-3-oxo-4,6-dideoxy-D-glucose; dTDP-3-amino-3,4,6-trideoxy-D-glucose; dTDP-D-desosamine; dTDP-6-deoxy-D-allose; dTDP-3-methyl-4-oxo-2,6-dideoxy-L-allose; dTDP-L-mycarose; Maltol; dTDP-L-megosamine; dTDP-L-olivose; dTDP-L-oleandrose; dTDP-4-oxo-2,6-dideoxy-D-glucose; dTDP-3-amino-3,6-dideoxy-D-glucose; dTDP-4-oxo-6-deoxy-D-allose; dTDP-4-oxo-2,6-dideoxy-L-mannose; dTDP-4-oxo-2,6-dideoxy-D-allose; dTDP-D-mycaminose; dTDP-3-amino-2,3,6-trideoxy-4-keto-D-glucose; dTDP-5-dimethyl-L-lyxose; dTDP-3-oxo-2,6-dideoxy-D-glucose; dTDP-2,6-dideoxy-D-kanosamine; dTDP-D-angolosamine; dTDP-4-oxo-2,3,6-trideoxy-D-glucose; dTDP-4-amino-2,3,4,6-tetradeoxy-D-glucose; dTDP-D-forosamine; dTDP-3-methyl-4-oxo-2,6-dideoxy-D-glucose; dTDP-3-amino-3,6-dideoxy-alpha-D-galactopyranose; dTDP-3-dimethylamino-3,6-dideoxy-alpha-D-galactopyranose; dTDP-3-dehydro-6-deoxy-alpha-D-galactopyranose; dTDP-3-acetamido-3,6-dideoxy-alpha-D-galactopyranose; dTDP-alpha-D-fucofuranose; dTDP-3-O-methyl-4-oxo-2,6-dideoxy-L-mannose; dTDP-3-N,N-dimethylamino-2,3,6-trideoxy-4-keto-D-glucose; dTDP-3-N,N-dimethylamino-4-oxo-2,3,6-trideoxy-L-allose; dTDP-4-hydroxyamino-4,6-dideoxy-alpha-D-glucose; dTDP-4-deoxy-4-thio-alpha-D-digitoxose; dTDP-3-O-methyl-beta-L-rhamnose; dTDP-4-oxo-alpha-D-xylose; dTDP-4-oxo-2-deoxy-alpha-D-pentos-2-ene; dTDP-4-oxo-2-deoxy-beta-L-xylose; dTDP-4-amino-2,4-dideoxy-beta-L-xylose; dTDP-4-methylamino-2,4-dideoxy-beta-L-xylose; dTDP-4-ethylamino-3-O-methyl-2,4-dideoxy-L-threo-pentopyranose; dTDP-3-methyl-4-oxo-alpha-D-ribopyranose; dTDP-madurosamine

This pathway is Polyketide sugar unit biosynthesis - Methanosarcina thermophila TM-1.
KEGG pathway mthr00523
Class: Metabolism > Metabolism of terpenoids and polyketides

Modules complete in this genome:
- dTDP-L-Rha biosynthesis, Glc-1P => dTDP-L-Rha (M00793)

Related pathways:
- Novobiocin biosynthesis; Amino sugar and nucleotide sugar metabolism; Streptomycin biosynthesis
